# Protein biosynthesis > organelle machinery > plastidial ribosome > large ribosomal subunit proteome > component psRPL17

Organism: Brachypodium distachyon
Source: MapMan bin assignment (PLAZA 5.0)

Genes assigned to this bin (1):
- LOC100843749 (50S ribosomal protein L17, chloroplastic)

Identifier: 17.7.2.1.15
Parent bin: Protein biosynthesis > organelle machinery > plastidial ribosome > large ribosomal subunit proteome
